Organism: [Mycoplasma] falconis. Proteins placed by automatic annotation (unreviewed entries).

Sub-pathway: AMP from ADP
Step 1 of 1: adenylate kinase (EC 2.7.4.3). Genes: adk (FJO69_00075, A0A501XBY7)
  AMP + ATP = 2 ADP [RHEA:12973]

Sub-pathway: AMP from adenine
Step 1 of 1: adenine phosphoribosyltransferase (EC 2.4.2.7). Genes: apt (FJO69_00860, A0A501XBR4)
  AMP + diphosphate = 5-phospho-alpha-D-ribose 1-diphosphate + adenine [RHEA:16609]

Pathway: AMP biosynthesis via salvage pathway (purine metabolism) in [Mycoplasma] falconis.
